A KEGG organism pathway
Organism: Ottowia sp. oral taxon 894 (Prokaryotes > Bacteria > Betaproteobacteria > Ottowia)
Genes are placed on KEGG's reference pathway by orthology. The organism may not use every step.

## Reaction sequence 1
1. D-Glucose 1-phosphate => dTDP-glucose. dTTP + D-Glucose 1-phosphate <=> Diphosphate + dTDP-glucose (R02328, EC 2.7.7.24). Catalysed by glucose-1-phosphate thymidylyltransferase: ADJ79_07885.
2. dTDP-glucose => dTDP-4-oxo-6-deoxy-D-glucose. dTDP-glucose <=> dTDP-4-oxo-6-deoxy-D-glucose + H2O (R06513, EC 4.2.1.46). Catalysed by dTDP-glucose 4,6-dehydratase: ADJ79_07875.
3. dTDP-4-oxo-6-deoxy-D-glucose <=> dTDP-4-dehydro-beta-L-rhamnose (R06514, EC 5.1.3.13). Catalysed by dTDP-4-dehydrorhamnose 3,5-epimerase: ADJ79_07920.
4. dTDP-4-dehydro-beta-L-rhamnose => dTDP-L-rhamnose. dTDP-L-rhamnose + NADP+ <=> dTDP-4-dehydro-beta-L-rhamnose + NADPH + H+ (R02777, EC 1.1.1.133). Catalysed by dTDP-4-dehydrorhamnose reductase: ADJ79_07880.

Name of this pathway: Streptomycin biosynthesis - Ottowia sp. oral taxon 894
KEGG pathway oto00521
Class: Metabolism > Biosynthesis of other secondary metabolites

## Modules complete in this genome
dTDP-L-Rha biosynthesis, Glc-1P => dTDP-L-Rha (M00793)
